# Cripto
Organism: Rattus norvegicus (translated from human by orthology)
Identifier: F1M2P2

Regulation collected from pathway and interaction resources:
- Acvr1b acts on Cripto [BioGRID, HINT, HPRD, PhosphoPoint; PMID 11909953, 28126904]
- A6JF56 acts on Cripto [HPRD, PhosphoPoint; PMID 11485994]
- A6K3Z7 acts on Cripto [connectomeDB2020; PMID 28126904]
- Gdf3 acts on Cripto [connectomeDB2020; PMID 28126904]
- B0BMU5 induces transcription of Cripto [ExTRI, GEREDB, HOCOMOCO, NTNU.Curated, SIGNOR, TRRUST, DoRothEA confidence A; PMID 16846370, 17068183, 20549704, 21083502]
- A6ILF7 induces transcription of Cripto [ExTRI, GEREDB, NTNU.Curated; PMID 16846370, 20549704]
- A6IHU9 induces transcription of Cripto [ExTRI, NTNU.Curated; PMID 16846370]
- Ctnnb1 induces transcription of Cripto [TFactS; PMID 17291450]
- Nr6a1 represses transcription of Cripto [ExTRI, NTNU.Curated; PMID 16954206]
- Binding partners, no direction known: Ang2 [HPRD, SPIKE; PMID 16169070]; Cops6 [HPRD, SPIKE; PMID 16169070]; Gdf9 [HPRD, SPIKE; PMID 16169070]; Lrif1 [HPRD, SPIKE; PMID 16169070]